A KEGG organism pathway
Organism: Sulfurimonas aquatica (Prokaryotes > Bacteria > Campylobacterota > Sulfurimonas)
Projected from a reference pathway through KEGG orthologs, so not all of it need apply to this organism.

Reaction sequence 1 (genes listed for only part of it)
Step 1: UDP-N-acetyl-alpha-D-glucosamine => UDP-3-O-(3-hydroxytetradecanoyl)-N-acetylglucosamine. (3R)-3-Hydroxytetradecanoyl-[acyl-carrier protein] + UDP-N-acetyl-alpha-D-glucosamine <=> Acyl-carrier protein + UDP-3-O-(3-hydroxytetradecanoyl)-N-acetylglucosamine (R04567, EC 2.3.1.129). Catalysed by UDP-N-acetylglucosamine acyltransferase: lpxA (GJV85_04815).
Step 2: UDP-3-O-(3-hydroxytetradecanoyl)-N-acetylglucosamine => UDP-3-O-(3-hydroxytetradecanoyl)-D-glucosamine. UDP-3-O-(3-hydroxytetradecanoyl)-N-acetylglucosamine + H2O <=> UDP-3-O-(3-hydroxytetradecanoyl)-D-glucosamine + Acetate (R04587, EC 3.5.1.108). Catalysed by UDP-3-O-[3-hydroxymyristoyl] N-acetylglucosamine deacetylase: GJV85_03920.
Step 3: UDP-3-O-(3-hydroxytetradecanoyl)-D-glucosamine => UDP-2,3-bis(3-hydroxytetradecanoyl)glucosamine. UDP-3-O-(3-hydroxytetradecanoyl)-D-glucosamine + (3R)-3-Hydroxytetradecanoyl-[acyl-carrier protein] <=> UDP-2,3-bis(3-hydroxytetradecanoyl)glucosamine + Acyl-carrier protein (R04550, EC 2.3.1.191). Catalysed by UDP-3-O-[3-hydroxymyristoyl] glucosamine N-acyltransferase: lpxD (GJV85_06865).
Step 4: UDP-2,3-bis(3-hydroxytetradecanoyl)glucosamine => Lipid X. UDP-2,3-bis(3-hydroxytetradecanoyl)glucosamine + H2O <=> UMP + Lipid X (R04549, EC 3.6.1.54). Catalysed by UDP-2,3-diacylglucosamine hydrolase: GJV85_03235.
Step 5: UDP-2,3-bis(3-hydroxytetradecanoyl)glucosamine + Lipid X => Lipid A disaccharide. UDP-2,3-bis(3-hydroxytetradecanoyl)glucosamine + Lipid X <=> UDP + Lipid A disaccharide (R04606, EC 2.4.1.182). Catalysed by lipid-A-disaccharide synthase: GJV85_07655.
Step 6: Lipid A disaccharide => 2,3,2'3'-Tetrakis(3-hydroxytetradecanoyl)-D-glucosaminyl-1,6-beta-D-glucosamine 1,4'-bisphosphate. ATP + Lipid A disaccharide <=> ADP + 2,3,2'3'-Tetrakis(3-hydroxytetradecanoyl)-D-glucosaminyl-1,6-beta-D-glucosamine 1,4'-bisphosphate (R04657, EC 2.7.1.130). Catalysed by tetraacyldisaccharide 4'-kinase: GJV85_08140.
Step 7: 2,3,2'3'-Tetrakis(3-hydroxytetradecanoyl)-D-glucosaminyl-1,6-beta-D-glucosamine 1,4'-bisphosphate => 3-Deoxy-D-manno-octulosonyl-lipid IV(A). 2,3,2'3'-Tetrakis(3-hydroxytetradecanoyl)-D-glucosaminyl-1,6-beta-D-glucosamine 1,4'-bisphosphate + CMP-3-deoxy-D-manno-octulosonate <=> 3-Deoxy-D-manno-octulosonyl-lipid IV(A) + CMP (R04658, EC 2.4.99.12). Catalysed by 3-deoxy-D-manno-octulosonic-acid transferase: GJV85_10555.
Step 8: 3-Deoxy-D-manno-octulosonyl-lipid IV(A) => KDO2-lipid IVA. 3-Deoxy-D-manno-octulosonyl-lipid IV(A) + CMP-3-deoxy-D-manno-octulosonate <=> KDO2-lipid IVA + CMP (R05074, EC 2.4.99.13). Catalysed by 3-deoxy-D-manno-octulosonic-acid transferase: GJV85_10555.
Step 9: KDO2-lipid IVA => Lauroyl-KDO2-lipid IV(A). Dodecanoyl-[acyl-carrier protein] + KDO2-lipid IVA <=> Lauroyl-KDO2-lipid IV(A) + Acyl-carrier protein (R05146, EC 2.3.1.241). Catalysed by Kdo2-lipid IVA lauroyltransferase/acyltransferase: GJV85_10860.
Step 10: Lauroyl-KDO2-lipid IV(A) => KDO2-lipid A. Reaction R05075. No gene is listed for this step.

Further reactions
* 4'-Dephosphorylated 1-PEtN-KDO-lipid A => H. pylori KDO-lipid A. 4'-Dephosphorylated 1-PEtN-KDO-lipid A + H2O <=> H. pylori KDO-lipid A + (R)-3-(Tetradecanoyloxy)hexadecanoic acid (R12204, EC 3.1.1.-). Catalysed by lipid A 3-O-deacylase: GJV85_12360.
* KDO2-lipid A => 3'-O-Deacylated KDO2-lipid A. KDO2-lipid A + H2O <=> 3'-O-Deacylated KDO2-lipid A + (R)-3-(Tetradecanoyloxy)tetradecanoic acid (R12196, EC 3.1.1.-). Catalysed by lipid A 3-O-deacylase: GJV85_12360.
* D-Arabinose 5-phosphate => 3-Deoxy-D-manno-octulosonate 8-phosphate. 3-Deoxy-D-manno-octulosonate 8-phosphate + Orthophosphate <=> Phosphoenolpyruvate + D-Arabinose 5-phosphate + H2O (R03254, EC 2.5.1.55). Catalysed by 2-dehydro-3-deoxyphosphooctonate aldolase (KDO 8-P synthase): kdsA (GJV85_11405).
* 3-Deoxy-D-manno-octulosonate 8-phosphate => 3-Deoxy-D-manno-octulosonate. 3-Deoxy-D-manno-octulosonate 8-phosphate + H2O <=> 3-Deoxy-D-manno-octulosonate + Orthophosphate (R03350, EC 3.1.3.45). Catalysed by 3-deoxy-D-manno-octulosonate 8-phosphate phosphatase (KDO 8-P phosphatase): GJV85_06535.
* 3-Deoxy-D-manno-octulosonate => CMP-3-deoxy-D-manno-octulosonate. CTP + 3-Deoxy-D-manno-octulosonate <=> Diphosphate + CMP-3-deoxy-D-manno-octulosonate (R03351, EC 2.7.7.38). Catalysed by 3-deoxy-manno-octulosonate cytidylyltransferase (CMP-KDO synthetase): kdsB (GJV85_09225).
* Sedoheptulose 7-phosphate <=> D-glycero-beta-D-manno-Heptose 7-phosphate (R05645, EC 5.3.1.28). Catalysed by D-sedoheptulose 7-phosphate isomerase: GJV85_04060.
* D-glycero-beta-D-manno-Heptose 7-phosphate => D-glycero-beta-D-manno-Heptose 1,7-bisphosphate. ATP + D-glycero-beta-D-manno-Heptose 7-phosphate <=> ADP + D-glycero-beta-D-manno-Heptose 1,7-bisphosphate (R05646, EC 2.7.1.167). Catalysed by D-beta-D-heptose 7-phosphate kinase / D-beta-D-heptose 1-phosphate adenosyltransferase: rfaE1 (GJV85_04095).
* D-glycero-beta-D-manno-Heptose 1,7-bisphosphate => D-glycero-beta-D-manno-Heptose 1-phosphate. D-glycero-beta-D-manno-Heptose 1,7-bisphosphate + H2O <=> D-glycero-beta-D-manno-Heptose 1-phosphate + Orthophosphate (R05647, EC 3.1.3.82). Catalysed by D-glycero-D-manno-heptose 1,7-bisphosphate phosphatase: gmhB (GJV85_04065).
* D-glycero-beta-D-manno-Heptose 1-phosphate => ADP-D-glycero-beta-D-manno-heptose. ATP + D-glycero-beta-D-manno-Heptose 1-phosphate <=> Diphosphate + ADP-D-glycero-beta-D-manno-heptose (R05644, EC 2.7.7.70). Catalysed by D-beta-D-heptose 7-phosphate kinase / D-beta-D-heptose 1-phosphate adenosyltransferase: rfaE1.
* ADP-D-glycero-beta-D-manno-heptose <=> ADP-L-glycero-beta-D-manno-heptose (R05176, EC 5.1.3.20). Catalysed by ADP-L-glycero-D-manno-heptose 6-epimerase: rfaD (GJV85_04090).
* Sedoheptulose 7-phosphate <=> D-glycero-alpha-D-manno-Heptose 7-phosphate (R09769, EC 5.3.1.28). Catalysed by D-sedoheptulose 7-phosphate isomerase: GJV85_04060.
* D-glycero-alpha-D-manno-Heptose 1,7-bisphosphate => D-glycero-alpha-D-manno-Heptose 1-phosphate. D-glycero-alpha-D-manno-Heptose 1,7-bisphosphate + H2O <=> D-glycero-alpha-D-manno-Heptose 1-phosphate + Orthophosphate (R09771, EC 3.1.3.83). Catalysed by D-glycero-D-manno-heptose 1,7-bisphosphate phosphatase: gmhB.
* Octadecanoyl-[acyl-carrier protein] + H. pylori KDO2-lipid IVA <=> Stearoyl-KDO2-lipid IVA + Acyl-carrier protein (R12193, EC 2.3.1.-). Catalysed by Kdo2-lipid IVA lauroyltransferase/acyltransferase: GJV85_10860.
* D-Arabinose 5-phosphate <=> D-Ribulose 5-phosphate (R01530, EC 5.3.1.13). Catalysed by arabinose-5-phosphate isomerase: GJV85_01205.
* 3-Deoxy-D-manno-octulosonyl-lipid IV(A) + CMP-3-deoxy-D-manno-octulosonate <=> Di[3-deoxy-D-manno-octulosonyl]-lipid IV(A) + CMP (R06285, EC 2.4.99.13). Catalysed by 3-deoxy-D-manno-octulosonic-acid transferase: GJV85_10555.

Other genes on the map
* waaC (GJV85_10855): lipopolysaccharide heptosyltransferase I [K02841; EC 2.4.99.23]
* waaF (GJV85_04105): lipopolysaccharide heptosyltransferase II [K02843; EC 2.4.99.24]

Compounds on the reference map, across all species
UDP-N-acetyl-alpha-D-glucosamine; D-Ribulose 5-phosphate; Acyl-carrier protein; D-Arabinose 5-phosphate; 3-Deoxy-D-manno-octulosonate; Octadecanoyl-[acyl-carrier protein]; CMP-3-deoxy-D-manno-octulosonate; 3-Deoxy-D-manno-octulosonate 8-phosphate; UDP-2,3-bis(3-hydroxytetradecanoyl)glucosamine; UDP-3-O-(3-hydroxytetradecanoyl)-N-acetylglucosamine; Lipid X; 2,3,2'3'-Tetrakis(3-hydroxytetradecanoyl)-D-glucosaminyl-1,6-beta-D-glucosamine 1,4'-bisphosphate; Lipid A disaccharide; Dodecanoyl-[acyl-carrier protein]; Sedoheptulose 7-phosphate; Tetradecanoyl-[acp]; UDP-3-O-(3-hydroxytetradecanoyl)-D-glucosamine; 3-Deoxy-D-manno-octulosonyl-lipid IV(A); KDO2-lipid IVA; KDO2-lipid A; Lauroyl-KDO2-lipid IV(A); ADP-D-glycero-beta-D-manno-heptose; ADP-L-glycero-beta-D-manno-heptose; D-glycero-beta-D-manno-Heptose 7-phosphate; D-glycero-beta-D-manno-Heptose 1-phosphate; D-glycero-beta-D-manno-Heptose 1,7-bisphosphate; 4-O-Phospho-alpha-Kdo-(2->6)-lipid IVA; D-glycero-alpha-D-manno-Heptose 7-phosphate; D-glycero-alpha-D-manno-Heptose 1,7-bisphosphate; D-glycero-alpha-D-manno-Heptose 1-phosphate; GDP-D-glycero-alpha-D-manno-heptose; Lipid IIA; alpha-Kdo-(2->4)-alpha-Kdo-(2->6)-[4-P-L-Ara4N]-lipid A; (9Z)-Hexadec-9-enoyl-KDO2-lipid IV(A); KDO2-lipid A 1-diphosphate; PEtN-KDO2-lipid A; KDO2-lipid A 1-(2-aminoethyl diphosphate); KDO2-lipid A 1,4'-bis(2-aminoethyl diphosphate); Lipid IVB; Deacyl-lipid IVB; Deacyl-lipid IVA; H. pylori KDO2-lipid A; Palmitoleoyl-myristoyl-KDO2-lipid A; 3'-O-Deacylated KDO2-lipid A; C16-KDO2-lipid A; 1-Dephospho-KDO2-lipid A; 1-PEtN-KDO2-lipid A; 1-PEtN-KDO-lipid A; 4'-Dephosphorylated 1-PEtN-KDO-lipid A; H. pylori KDO-lipid A; Stearoyl-KDO2-lipid IVA; Lipid IIB; (S)-2-Hydroxymyristate-modified lipid A; H. pylori KDO2-lipid IVA

Name of this pathway: Lipopolysaccharide biosynthesis - Sulfurimonas aquatica
KEGG pathway saqt00540
Class: Metabolism > Glycan biosynthesis and metabolism

Lipopolysaccharide (LPS) is the major component of the outer membrane of Gram-negative bacteria consisting of three domains: a hydrophobic anchor called lipid A, a non-repeating core oligosaccharide (OS) and a repetitive glycan polymer called O-antigen or O-polysaccharide (O-PS). The enzymes for the biosynthesis of lipid A are well conserved among Gram-negative bacterial species. The core OS connecting lipid A with O-antigen is divided into inner and outer parts. Five core types, K-12 and R1-R4, are identified in Escherichia coli, with the common inner part composed of Kdo (ketodeoxyoctulosonic acid) and Hep (heptose) residues and the outer part made of various sugar residues. O-antigen is the most variable part used for serotyping of pathogenic Escherichia coli, where about 170 types are known. All three domains are involved in toxicity, pathogenicity, antimicrobial resistance and other activities.

Related pathways
* Pentose phosphate pathway; Amino sugar and nucleotide sugar metabolism
